Ether lipid metabolism - Archangium gephyra
KEGG pathway age00565
Organism: Archangium gephyra (Prokaryotes > Bacteria > Myxococcota > Archangium)
The steps and any description are KEGG's general ones. This genome's genes are matched to them by orthology.
Class: Metabolism > Lipid metabolism

[Reactions]
* O-1-Alk-1-enyl-2-acyl-sn-glycero-3-phosphoethanolamine => 1-Alkenyl-2-acylglycerol. O-1-Alk-1-enyl-2-acyl-sn-glycero-3-phosphoethanolamine + H2O <=> 1-Alkenyl-2-acylglycerol + Ethanolamine phosphate (R07381, EC 3.1.4.3). Catalysed by phospholipase C: AA314_03133.
* O-1-Alk-1-enyl-2-acyl-sn-glycero-3-phosphoethanolamine <=> 1-Alkenyl-2-acylglycerol. O-1-Alk-1-enyl-2-acyl-sn-glycero-3-phosphoethanolamine + CMP <=> 1-Alkenyl-2-acylglycerol + CDP-ethanolamine (R07384, EC 2.7.8.1). Catalysed by ethanolaminephosphotransferase: AA314_07482.
* 1-Alkyl-2-acylglycerol => 1-Alkyl-2-acylglycerophosphoethanolamine. CDP-ethanolamine + 1-Alkyl-2-acylglycerol <=> CMP + 1-Alkyl-2-acylglycerophosphoethanolamine (R06364, EC 2.7.8.1). Catalysed by ethanolaminephosphotransferase: AA314_07482.
* Acylglycerone phosphate => O-Alkylglycerone phosphate. Acylglycerone phosphate + Long-chain alcohol <=> O-Alkylglycerone phosphate + Long-chain acid anion (R04311, EC 2.5.1.26). Catalysed by alkyldihydroxyacetonephosphate synthase: AA314_00246, AA314_08374.
